A KEGG organism pathway
Organism: Xanthomonas vasicola pv. vasculorum (Prokaryotes > Bacteria > other Gammaproteobacteria > Xanthomonas)
Genes are placed on KEGG's reference pathway by orthology. The organism may not use every step.

Reactions:
  5-Aminopentanoate <=> 5-Oxopentanoate. 5-Aminopentanoate + 2-Oxoglutarate <=> 5-Oxopentanoate + L-Glutamate (R02274, EC 2.6.1.48). Catalysed by 4-aminobutyrate aminotransferase / (S)-3-amino-2-methylpropionate transaminase / 5-aminovalerate transaminase: C7V42_21075.
  5-Oxopentanoate <=> Glutarate. 5-Oxopentanoate + NAD+ + H2O <=> Glutarate + NADH + H+ (R02401, EC 1.2.1.20). Catalysed by succinate-semialdehyde dehydrogenase / glutarate-semialdehyde dehydrogenase: C7V42_09930.
  Glutaryl-CoA => Crotonoyl-CoA. Glutaryl-CoA + Electron-transferring flavoprotein <=> Crotonoyl-CoA + Reduced electron-transferring flavoprotein + CO2 (R02488, EC 1.3.8.6). Catalysed by glutaryl-CoA dehydrogenase: C7V42_08035.
  Crotonoyl-CoA => (S)-3-Hydroxybutanoyl-CoA. (S)-3-Hydroxybutanoyl-CoA <=> Crotonoyl-CoA + H2O (R03026, EC 4.2.1.17). Catalysed by 3-hydroxyacyl-CoA dehydrogenase / enoyl-CoA hydratase / 3-hydroxybutyryl-CoA epimerase: C7V42_07140.
  (S)-3-Hydroxybutanoyl-CoA <=> Acetoacetyl-CoA. (S)-3-Hydroxybutanoyl-CoA + NAD+ <=> Acetoacetyl-CoA + NADH + H+ (R01975, EC 1.1.1.35). Catalysed by 3-hydroxyacyl-CoA dehydrogenase / enoyl-CoA hydratase / 3-hydroxybutyryl-CoA epimerase: C7V42_07140.
  Acetoacetyl-CoA => Acetyl-CoA. 2 Acetyl-CoA <=> CoA + Acetoacetyl-CoA (R00238, EC 2.3.1.9). Catalysed by acetyl-CoA C-acetyltransferase: C7V42_00885, C7V42_07305.
  L-Lysine <=> D-Lysine (R00460, EC 5.1.1.10). Catalysed by amino-acid racemase: C7V42_12935.
  L-2-Aminoadipate 6-semialdehyde <=> L-2-Aminoadipate (R13037). Catalysed by L-aminoadipate-semialdehyde dehydrogenase: C7V42_12900.
  2-Oxoadipate => (R)-2-Hydroxyglutarate. 2-Oxoadipate + Oxygen <=> (R)-2-Hydroxyglutarate + CO2 (R13011, EC 1.13.11.93). Catalysed by 2-oxoadipate dioxygenase/decarboxylase: C7V42_19810.
  [Dihydrolipoyllysine-residue succinyltransferase] S-glutaryldihydrolipoyllysine => Glutaryl-CoA. Glutaryl-CoA + Enzyme N6-(dihydrolipoyl)lysine <=> CoA + [Dihydrolipoyllysine-residue succinyltransferase] S-glutaryldihydrolipoyllysine (R02571, EC 2.3.1.61). Catalysed by 2-oxoglutarate dehydrogenase E2 component (dihydrolipoamide succinyltransferase): sucB (C7V42_08300).
  Enzyme N6-(dihydrolipoyl)lysine => Enzyme N6-(lipoyl)lysine. Enzyme N6-(dihydrolipoyl)lysine + NAD+ <=> Enzyme N6-(lipoyl)lysine + NADH + H+ (R07618, EC 1.8.1.4). Catalysed by dihydrolipoyl dehydrogenase: lpdA (C7V42_08295), lpdA (C7V42_18750).

Name of this pathway: Lysine degradation - Xanthomonas vasicola pv. vasculorum
KEGG pathway xva00310
Class: Metabolism > Amino acid metabolism
